# IL-17 signaling pathway - Canis lupus familiaris (dog)
KEGG pathway cfa04657
Organism: Canis lupus familiaris (dog) (Eukaryotes > Animals > Mammals > Carnivora)
Genes are placed on KEGG's reference pathway by orthology. The organism may not use every step.
Class: Organismal Systems > Immune system

The interleukin 17 (IL-17) family, a subset of cytokines consisting of IL-17A-F, plays crucial roles in both acute and chronic inflammatory responses. IL-17A, the hallmark cytokine of the newly defined T helper 17 (TH17) cell subset, has important roles in protecting the host against extracellular pathogens, but also promotes inflammatory pathology in autoimmune disease, whereas IL-17F is mainly involved in mucosal host defense mechanisms. IL-17E (IL-25) is an amplifier of Th2 immune responses. IL-17C has biological functions similar to those of IL-17A. The functions of IL-17B and IL-17D remain largely elusive. The IL-17 family signals via their correspondent receptors and activates downstream pathways that include NF-kappaB, MAPKs and C/EBPs to induce the expression of antimicrobial peptides, cytokines and chemokines. The receptor proximal adaptor Act1 (an NF-kappaB activator 1) is considered as the master mediator in IL-17A signaling. It is likely that Act1 is a common signal adaptor also shared by other members mediated signalings in this family.

[Interactions and regulation (reference wiring, genes placed by orthology)]
* Key: -> activation, -| inhibition, => induced expression, =| repressed expression, --- binding, -+- dissociation, ..> indirect effect, -/- lost interaction, ... state change.
* IL25 -> the complex of IL17RA + IL17RB
* the complex of IL17RA + IL17RB -> TRADD; the complex of TRAF6 + TRAF3IP2
* TRADD -> FADD
* FADD -> CASP3/CASP8
* the complex of TRAF6 + TRAF3IP2 -> NFKB1/RELA; FOS group (FOS, FOSB, JUN, JUND, FOSL1) (indirect effect)
* FOS group => IL4; IL5; IL13; CCL17
* NFKB1/RELA => IL4; IL5; IL13; CCL17
* TRAF3IP2 -> IL17A; IL17RA
* IL17A -> the complex of IL17RA + IL17RC
* the complex of IL17RA + IL17RC -> MAPK3/MAPK1; GSK3B (indirect effect)
* the complex of IL17RA + IL17RC --- TRAF3IP2
* TRAF3IP2 -> the complex of TRAF5 + TRAF2
* TRAF3IP2 -> TRAF6 (ubiquitination)
* TRAF6 -> the complex of MAP3K7 + TAB3 + TAB2; CEBPB
* TRAF6 -> MAPK14 group (MAPK14, MAPK11, MAPK12, MAPK13, MAPK9, MAPK8, MAPK10, MAPK3, MAPK1, MAPK6, MAPK4, MAPK7, MAPK15) (indirect effect)
* the complex of MAP3K7 + TAB3 + TAB2 -> the complex of IKBKB + CHUK (phosphorylation)
* the complex of IKBKB + CHUK phosphorylates NFKBIA
* MAPK14 group -> FOS group
* FOS group => 119874472 [CXCL1_2_3]/119876918 [CXCL1_2_3]; 106557449 [CXCL5_6]; CXCL8; CXCL10; CCL2; CCL7; CCL20; IL6; TNF; PTGS2; CSF3; CSF2; DEFB4A; MUC5AC/MUC5B; S100A8; S100A9; LCN2; MMP1; MMP3; MMP9; MMP13
* CEBPB => 119874472 [CXCL1_2_3]/119876918 [CXCL1_2_3]; 106557449 [CXCL5_6]; CXCL8; CXCL10; CCL2; CCL7; CCL20; IL6; TNF; PTGS2; CSF3; CSF2; DEFB4A; MUC5AC/MUC5B; S100A8; S100A9; LCN2; MMP1; MMP3; MMP9; MMP13
* the complex of TRAF5 + TRAF2 -> ELAVL1/480466 [ELAVL1]
* the complex of TRAF5 + TRAF2 -| SRSF1
* GSK3B -| CEBPB (phosphorylation)
* MAPK3/MAPK1 -| CEBPB (phosphorylation)
* TRAF3 -| the complex of IL17RA + IL17RC
* the complex of TNFAIP3 + ANAPC5 -| TRAF6
* the complex of TNFAIP3 + ANAPC5 --- the complex of IL17RA + IL17RC
* TBK1 -| TRAF3IP2 (phosphorylation)
* NFKB1/RELA => 119874472 [CXCL1_2_3]/119876918 [CXCL1_2_3]; 106557449 [CXCL5_6]; CXCL8; CXCL10; CCL2; CCL7; CCL20; IL6; TNF; PTGS2; CSF3; CSF2; DEFB4A; MUC5AC/MUC5B; S100A8; S100A9; LCN2; MMP1; MMP3; MMP9; MMP13
* NFKB1/RELA -+- NFKBIA
* IL17F -> the complex of IL17RA + IL17RC
* TRAF4 -| TRAF3IP2
* IKBKE -> TRAF3IP2 (phosphorylation)
* USP25 -| TRAF6; the complex of TRAF5 + TRAF2
* IL17C -> the complex of IL17RA + IL17RE
* the complex of IL17RA + IL17RE -> the complex of TRAF6 + TRAF3IP2
* the complex of TRAF6 + TRAF3IP2 -> NFKB1/RELA; FOS group (indirect effect)
* FOS group => IL1B; IFNG
* NFKB1/RELA => IL1B; IFNG
* IL17B -> IL17RB
* IL17RB -> the complex of TRAF6 + TRAF3IP2
* the complex of TRAF6 + TRAF3IP2 -> NFKB1/RELA; FOS group (indirect effect)

[Genes]
* MMP1 (489428): interstitial collagenase [K01388; EC 3.4.24.7]
* MMP3 (403445): stromelysin-1 precursor [K01394; EC 3.4.24.17]
* MMP9 (403885): matrix metalloproteinase-9 precursor [K01403; EC 3.4.24.35]
* CASP3 (403567): caspase-3 isoform X2 [K02187; EC 3.4.22.56]
* FADD (611694): FAS-associated death domain protein isoform X1 [K02373]
* NFKB1 (442859): nuclear factor NF-kappa-B p105 subunit [K02580]
* GSK3B (478575): glycogen synthase kinase-3 beta isoform X13 [K03083; EC 2.7.11.26]
* TNF (403922): tumor necrosis factor [K03156]
* TRADD (611262): tumor necrosis factor receptor type 1-associated DEATH domain protein isoform X2 [K03171]
* TRAF2 (480673): TNF receptor-associated factor 2 isoform X2 [K03173; EC 2.3.2.27]
* TRAF3 (490867): TNF receptor-associated factor 3 [K03174]
* TRAF6 (100688110): TNF receptor-associated factor 6 [K03175; EC 2.3.2.27]
* ANAPC5 (477471): anaphase-promoting complex subunit 5 isoform X2 [K03352]
* 100687242: LOW QUALITY PROTEIN: heat shock protein HSP 90-beta-like [K04079]
* HSP90AB1 (474919): heat shock protein HSP 90-beta [K04079]
* HSP90AA1 (480438): heat shock protein HSP 90-alpha [K04079]
* MAPK3 (100855877): mitogen-activated protein kinase 3 [K04371; EC 2.7.11.24]
* MAPK1 (477575): mitogen-activated protein kinase 1 [K04371; EC 2.7.11.24]
* MAPK3 (479790): mitogen-activated protein kinase 3 [K04371; EC 2.7.11.24]
* FOS (490792): proto-oncogene c-Fos [K04379]
* CASP8 (488473): caspase-8 [K04398; EC 3.4.22.61]
* TAB2 (484028): TGF-beta-activated kinase 1 and MAP3K7-binding protein 2 isoform X2 [K04404]
* MAP3K7 (102156745): mitogen-activated protein kinase kinase kinase 7 isoform X1 [K04427; EC 2.7.11.25]
* MAPK9 (474652): mitogen-activated protein kinase 9 isoform X4 [K04440; EC 2.7.11.24]
* MAPK8 (477746): mitogen-activated protein kinase 8 isoform X1 [K04440; EC 2.7.11.24]
* MAPK10 (478464): mitogen-activated protein kinase 10 isoform X1 [K04440; EC 2.7.11.24]
* MAPK14 (403856): mitogen-activated protein kinase 14 [K04441; EC 2.7.11.24]
* MAPK11 (607019): mitogen-activated protein kinase 11 isoform X2 [K04441; EC 2.7.11.24]
* MAPK12 (607023): mitogen-activated protein kinase 12 isoform X1 [K04441; EC 2.7.11.24]
* MAPK13 (612821): mitogen-activated protein kinase 13 [K04441; EC 2.7.11.24]
* JUN (609429): transcription factor AP-1 [K04448]
* JUND (609409): transcription factor jun-D [K04449]
* MAPK7 (489532): mitogen-activated protein kinase 7 isoform X2 [K04464; EC 2.7.11.24]
* CHUK (477796): inhibitor of nuclear factor kappa-B kinase subunit alpha isoform X3 [K04467; EC 2.7.11.10]
* FOSL1 (483724): fos-related antigen 1 [K04502]
* IL1B (403974): interleukin-1 beta [K04519]
* IFNG (403801): interferon gamma precursor [K04687]
* NFKBIA (480291): NF-kappa-B inhibitor alpha [K04734]
* RELA (483729): transcription factor p65 isoform X2 [K04735]
* IL17RA (486759): interleukin-17 receptor A isoform X1 [K05164]
* IL17RB (476587): interleukin-17 receptor B isoform X1 [K05165]
* IL17RC (610118): interleukin-17 receptor C isoform X2 [K05166]
* IL17RE (484661): interleukin-17 receptor E isoform X1 [K05168]
* IL6 (403985): interleukin-6 precursor [K05405]
* TBK1 (481145): serine/threonine-protein kinase TBK1 isoform X2 [K05410; EC 2.7.11.10]
* CSF3 (608246): granulocyte colony-stimulating factor [K05423]
* CSF2 (403923): granulocyte-macrophage colony-stimulating factor precursor [K05427]
* IL5 (403790): interleukin-5 precursor [K05428]
* IL4 (403785): interleukin-4 precursor [K05430]
* IL13 (442990): interleukin-13 precursor [K05435]
* IL17A (481837): interleukin-17A precursor [K05489]
* IL17B (489193): interleukin-17B [K05490]
* IL17C (608988): interleukin-17C [K05491]
* IL17D (102156421): interleukin-17D isoform X5 [K05492]
* IL25 (480252): interleukin-25 [K05493]
* IL17F (481838): interleukin-17F isoform X2 [K05494]
* 119874472: growth-regulated protein homolog gamma-like isoform X4 [K05505]
* 119876918: growth-regulated protein homolog gamma-like isoform X3 [K05505]
* 106557449: alveolar macrophage chemotactic factor-like [K05506]
* CCL7 (491148): C-C motif chemokine 7 precursor [K05509]
* MAPK6 (478311): mitogen-activated protein kinase 6 [K06855; EC 2.7.11.24]
* MAPK4 (491690): mitogen-activated protein kinase 4 isoform X2 [K06855; EC 2.7.11.24]
* IKBKB (482839): inhibitor of nuclear factor kappa-B kinase subunit beta isoform X1 [K07209; EC 2.7.11.10]
* IKBKE (478950): inhibitor of nuclear factor kappa-B kinase subunit epsilon isoform X1 [K07211; EC 2.7.11.10]
* MMP13 (403763): collagenase 3 [K07994; EC 3.4.24.-]
* FOSB (484445): protein fosB [K09029]
* HSP90B1 (404019): endoplasmin precursor [K09487]
* TRAF4 (100688511): TNF receptor-associated factor 4 [K09848]
* TRAF5 (480019): TNF receptor-associated factor 5 [K09849]
* CXCL8 (403850): interleukin-8 precursor [K10030]
* CEBPB (100856480): CCAAT/enhancer-binding protein beta [K10048]
* USP25 (478387): ubiquitin carboxyl-terminal hydrolase 25 isoform X3 [K11849; EC 3.4.19.12]
* TNFAIP3 (484006): tumor necrosis factor alpha-induced protein 3 isoform X2 [K11859; EC 3.4.19.12]
* PTGS2 (442942): prostaglandin G/H synthase 2 precursor [K11987; EC 1.14.99.1]
* CXCL10 (478432): C-X-C motif chemokine 10 precursor [K12671]
* TAB3 (491807): TGF-beta-activated kinase 1 and MAP3K7-binding protein 3 isoform X1 [K12793]
* SRSF1 (609693): serine/arginine-rich splicing factor 1 [K12890]
* 480466: ELAV-like protein 1 [K13088]
* ELAVL1 (611201): ELAV-like protein 1 [K13088]
* MUC5AC (483654): mucin-5AC isoform X6 [K13908]
* MUC5B (483656): mucin-5B isoform X5 [K13908]
* CCL2 (403981): C-C motif chemokine 2 precursor [K14624]
* CCL20 (448790): C-C motif chemokine 20 precursor [K14625]
* MAPK15 (482080): mitogen-activated protein kinase 15 isoform X1 [K19603; EC 2.7.11.24]
* CCL17 (403586): C-C motif chemokine 17 precursor [K21083]
* DEFB4A (100135059): beta-defensin 2 precursor [K21100]
* TRAF3IP2 (475031): adaptor protein CIKS [K21124]
* S100A8 (490461): protein S100-A8 [K21127]
* S100A9 (490463): protein S100-A9 [K21128]
* LCN2 (491320): lipocalin 2 [K21129]
